Transport in Rhodotorula sp.
Subsystem of Rhodotorula_sp_JG_1b (RamanLab/Metabolic-Modelling-of-the-ISS-Microbiome), a genome-scale metabolic model of Rhodotorula sp.. It holds 33 reactions and 21 genes.
The model file names no subsystems; reactions are grouped by the subsystem or pathway that their identifiers have in BiGG, VMH, KEGG or MetaCyc, so a group may be only a fragment of its pathway.

- L-Aspartate [extracellular space] + H+ [extracellular space] ⇌ L-Aspartate [cytosol] + H+ [cytosol]. L aspartate reversible transport via proton symport, encoded by RHOSPDRAFT_30753 and RHOSPDRAFT_33893.
- L-Asparagine [extracellular space] + H+ [extracellular space] ⇌ L-Asparagine [cytosol] + H+ [cytosol]. L asparagine reversible transport via proton symport, encoded by RHOSPDRAFT_30753 and RHOSPDRAFT_33893.
- H+ [extracellular space] + L-Tryptophan [extracellular space] ⇌ H+ [cytosol] + L-Tryptophan [cytosol]. L tryptophan reversible transport via proton symport, encoded by RHOSPDRAFT_30753.
- H+ [extracellular space] + L-Phenylalanine [extracellular space] ⇌ H+ [cytosol] + L-Phenylalanine [cytosol]. L phenylalanine reversible transport via proton symport, encoded by RHOSPDRAFT_30753.
- H+ [extracellular space] + L-Inositol [extracellular space] → H+ [cytosol] + L-Inositol [cytosol]. inositol transport in via proton symport, encoded by RHOSPDRAFT_15547.
- ADP [cytosol] + H+ [cytosol] + ATP [m0] → ATP [cytosol] + ADP [m0] + H+ [m0]. ADPATP transporter mitochondrial, encoded by RHOSPDRAFT_28293.
- Galactose [extracellular space] + H+ [extracellular space] → Galactose [cytosol] + H+ [cytosol]. D galactose transport in via proton symport, encoded by RHOSPDRAFT_36658 and RHOSPDRAFT_18197.
- H+ [extracellular space] + L-Tyrosine [extracellular space] ⇌ H+ [cytosol] + L-Tyrosine [cytosol]. L tyrosine reversible transport via proton symport, encoded by RHOSPDRAFT_30753.
- Na+ [cytosol] + H+ [extracellular space] ⇌ H+ [cytosol] + Na+ [extracellular space]. sodium proton antiporter HNA is 11, encoded by RHOSPDRAFT_5054.
- Adenosine [extracellular space] + H+ [extracellular space] → Adenosine [cytosol] + H+ [cytosol]. adenosine transport in via proton symport, encoded by RHOSPDRAFT_27964.
- H+ [cytosol] + NADH [cytosol] + Ubiquinone-6 [m0] → NAD [cytosol] + Ubiquinol-6 [m0]. NADH dehydrogenase cytosolicmitochondrial, encoded by RHOSPDRAFT_29618.
- Cytidine [extracellular space] + H+ [extracellular space] → Cytidine [cytosol] + H+ [cytosol]. cytidine transport in via proton symport, encoded by RHOSPDRAFT_27964.
- 2 Cytochrome c3+ [m0] + 1.5 H+ [m0] + Ubiquinol-6 [m0] → 1.5 H+ [cytosol] + 2 Cytochrome c2+ [m0] + Ubiquinone-6 [m0]. ubiquinol 6 cytochrome c reductase, encoded by RHOSPDRAFT_20597 and RHOSPDRAFT_22449 and RHOSPDRAFT_26886 and RHOSPDRAFT_23053 and RHOSPDRAFT_32056 and RHOSPDRAFT_33682 and RHOSPDRAFT_6133.
- H+ [extracellular space] + L-Lactate [extracellular space] ⇌ H+ [cytosol] + L-Lactate [cytosol]. L lactate reversible transport via proton symport, encoded by RHOSPDRAFT_14283.
- L-Lactate [cytosol] + 2 Cytochrome c3+ [m0] → Pyruvate [cytosol] + 2 Cytochrome c2+ [m0]. L Lactate dehydrogenase cytosolicmitochondrial, encoded by RHOSPDRAFT_16516 and RHOSPDRAFT_6133.
- L-Glutamate [extracellular space] + H+ [extracellular space] ⇌ L-Glutamate [cytosol] + H+ [cytosol]. L glutamate transport via proton symport reversible, encoded by RHOSPDRAFT_30753 and RHOSPDRAFT_33893 and RHOSPDRAFT_18197.
- H+ [extracellular space] + L-Valine [extracellular space] ⇌ H+ [cytosol] + L-Valine [cytosol]. L valine reversible transport via proton symport, encoded by RHOSPDRAFT_30753.
- H+ [extracellular space] + L-Isoleucine [extracellular space] ⇌ H+ [cytosol] + L-Isoleucine [cytosol]. L isoleucine reversible transport via proton symport, encoded by RHOSPDRAFT_30753.
- ATP [cytosol] + AMP [z6] + H+ [z6] → AMP [cytosol] + H+ [cytosol] + ATP [z6]. AMPATP transporter peroxisomal, encoded by RHOSPDRAFT_33703.
- H+ [extracellular space] + L-Histidine [extracellular space] ⇌ H+ [cytosol] + L-Histidine [cytosol]. L histidine reversible transport via proton symport, encoded by RHOSPDRAFT_30753.
- H+ [extracellular space] + L-Threonine [extracellular space] ⇌ H+ [cytosol] + L-Threonine [cytosol]. L threonine reversible transport via proton symport, encoded by RHOSPDRAFT_30753.
- H+ [extracellular space] + D-Lactate [extracellular space] ⇌ H+ [cytosol] + D-Lactate [cytosol]. D lactate transport via proton symport, encoded by RHOSPDRAFT_14283.
- D-Lactate [cytosol] + 2 Cytochrome c3+ [m0] → Pyruvate [cytosol] + 2 Cytochrome c2+ [m0]. D lactate dehydrogenase cytosolicmitochondrial, encoded by RHOSPDRAFT_6133 and RHOSPDRAFT_18613.
- ATP [cytosol] + ADP [z6] + H+ [z6] → ADP [cytosol] + H+ [cytosol] + ATP [z6]. ADPATP transporter peroxisomal, encoded by RHOSPDRAFT_33703.
- H+ [extracellular space] + L-Leucine [extracellular space] ⇌ H+ [cytosol] + L-Leucine [cytosol]. L leucine reversible transport via proton symport, encoded by RHOSPDRAFT_30753.
- H+ [extracellular space] + L-Serine [extracellular space] ⇌ H+ [cytosol] + L-Serine [cytosol]. L serine reversible transport via proton symport, encoded by RHOSPDRAFT_30753 and RHOSPDRAFT_33893.
- Cytosine [extracellular space] + H+ [extracellular space] → Cytosine [cytosol] + H+ [cytosol]. cytosine transport in via proton symport, encoded by RHOSPDRAFT_32476.
- CoA [cytosol] → CoA [extracellular space]. CoA transporter, no gene assigned. MetaNetX MNXR96815.
- ps_BS [cytosol] ⇌ ps_BS [m0]. phosphatidylserine mitochondrial transport yeast specific, no gene assigned.
- psetha_BS [cytosol] ⇌ psetha_BS [m0]. phosphatidylethanolamine mitochondrial transport yeast specific, no gene assigned.
- Mannan [extracellular space] + H+ [extracellular space] → H+ [cytosol] + Mannan [cytosol]. Mannan transport via proton symport, no gene assigned. MetaNetX MNXR137096.
- Riboflavin [extracellular space] + H+ [extracellular space] → H+ [cytosol] + Riboflavin [cytosol]. riboflavin transport in via proton symport, no gene assigned. MetaNetX MNXR104030.
- Acyl-CoA [extracellular space] → Acyl-CoA [cytosol]. Acyl Coenzyme A transport, no gene assigned. MetaNetX MNXR137139.

Genes: RHOSPDRAFT_30753, RHOSPDRAFT_33893, RHOSPDRAFT_6133, RHOSPDRAFT_18613, RHOSPDRAFT_16516, RHOSPDRAFT_15547, RHOSPDRAFT_28293, RHOSPDRAFT_36658, RHOSPDRAFT_18197, RHOSPDRAFT_5054, RHOSPDRAFT_27964, RHOSPDRAFT_29618, RHOSPDRAFT_20597, RHOSPDRAFT_22449, RHOSPDRAFT_26886, RHOSPDRAFT_23053, RHOSPDRAFT_32056, RHOSPDRAFT_33682, RHOSPDRAFT_14283, RHOSPDRAFT_33703, RHOSPDRAFT_32476